One subsystem of EMBL GEMs Clostridium neonatale LCDC no 99 A 005, a genome-scale metabolic model of Clostridium neonatale LCDC no 99 A 005: 89 reactions and 53 genes.
The model file names no subsystems; reactions are grouped by the subsystem or pathway that their identifiers have in BiGG, VMH, KEGG or MetaCyc, so a group may be only a fragment of its pathway.

1. Adenylate kinase, EC 2.7.4.3
   AMP + ATP ⇌ 2 ADP  (cytosol)
   Genes: CNEONATNEC86_RS01155 [WP_058293577_1]

2. ATP amine hydrolysis (spontaneous), EC 3.5.4.18
   ATP + H+ + H2O → ITP + Ammonium  (cytosol)
   Genes: none (spontaneous)

3. Nucleoside-triphosphatase (ITP), EC 3.6.1.5
   H2O + ITP → H+ + IDP + Phosphate  (cytosol)
   Genes: rsgA [WP_058295972_1]

4. Nucleoside triphosphate pyrophosphorylase (itp), EC 3.6.1.8
   H2O + ITP → H+ + IMP + Diphosphate  (cytosol)
   Genes: WP_058293125.1

5. 5'-nucleotidase (IMP), EC 3.1.3.5
   H2O + IMP → Inosine + Phosphate  (cytosol)
   Genes: WP_058294741.1

6. Inosine hydrolase, EC 3.2.2.8
   H2O + Inosine → Hypoxanthine + D-Ribose  (cytosol)
   Genes: WP_058295669.1

7. Hypoxanthine phosphoribosyltransferase (Hypoxanthine), EC 2.4.2.8
   Hypoxanthine + 5-Phospho-alpha-D-ribose 1-diphosphate → IMP + Diphosphate  (cytosol)
   Genes: hpt [WP_058293116_1] or hpt [WP_058296254_1]

8. Purine-nucleoside phosphorylase (Inosine), EC 2.4.2.15
   Inosine + Phosphate ⇌ Hypoxanthine + Alpha-D-Ribose 1-phosphate  (cytosol)
   Genes: WP_058294387.1 or WP_058295807.1

9. Purine-nucleoside phosphorylase (Deoxyinosine), EC 2.4.2.4
   Deoxyinosine + Phosphate ⇌ 2-Deoxy-D-ribose 1-phosphate + Hypoxanthine  (cytosol)
   Genes: WP_058294387.1 or WP_058295807.1

10. Deoxyuridine phosphorylase, EC 2.4.2.4
   Deoxyuridine + Phosphate ⇌ 2-Deoxy-D-ribose 1-phosphate + Uracil  (cytosol)
   Genes: CNEONATNEC86_RS05920 [WP_058294353_1] or WP_058295682.1 or WP_058295807.1

11. Purine-nucleoside phosphorylase (Deoxyadenosine), EC 2.4.2.1
   Deoxyadenosine + Phosphate ⇌ 2-Deoxy-D-ribose 1-phosphate + Adenine  (cytosol)
   Genes: WP_058294387.1 or WP_058295682.1 or WP_058295807.1

12. Purine-nucleoside phosphorylase (Deoxyguanosine), EC 2.4.2.4
   Deoxyguanosine + Phosphate ⇌ 2-Deoxy-D-ribose 1-phosphate + Guanine  (cytosol)
   Genes: WP_058294387.1 or WP_058295807.1

13. Thymidine phosphorylase, EC 2.4.2.4
   Phosphate + Thymidine ⇌ 2-Deoxy-D-ribose 1-phosphate + Thymine  (cytosol)
   Genes: CNEONATNEC86_RS05920 [WP_058294353_1]

14. Guanine phosphoribosyltransferase, EC 2.4.2.8
   Guanine + 5-Phospho-alpha-D-ribose 1-diphosphate → GMP + Diphosphate  (cytosol)
   Genes: hpt [WP_058293116_1] or hpt [WP_058296254_1]

15. Guanylate kinase (GMP:ATP), EC 2.7.4.8
   ATP + GMP ⇌ ADP + GDP  (cytosol)
   Genes: WP_058295983.1

16. 5'-nucleotidase (GMP), EC 3.1.3.5
   GMP + H2O → Guanosine + Phosphate  (cytosol)
   Genes: WP_058294741.1

17. Purine-nucleoside phosphorylase (Guanosine), EC 2.4.2.15
   Guanosine + Phosphate ⇌ Guanine + Alpha-D-Ribose 1-phosphate  (cytosol)
   Genes: WP_058294387.1 or WP_058295807.1

18. Purine-nucleoside phosphorylase (Adenosine), EC 2.4.2.1
   Adenosine + Phosphate ⇌ Adenine + Alpha-D-Ribose 1-phosphate  (cytosol)
   Genes: WP_058294387.1 or WP_058295682.1 or WP_058295807.1

19. Adenine deaminase, EC 3.5.4.2
   Adenine + H+ + H2O → Hypoxanthine + Ammonium  (cytosol)
   Genes: WP_058293550.1 or WP_058294349.1

20. Adenine phosphoribosyltransferase, EC 2.4.2.8
   Adenine + 5-Phospho-alpha-D-ribose 1-diphosphate → AMP + Diphosphate  (cytosol)
   Genes: WP_058294795.1

21. Purine-nucleoside phosphorylase (Xanthosine), EC 2.4.2.1
   Phosphate + Xanthosine ⇌ Alpha-D-Ribose 1-phosphate + Xanthine  (cytosol)
   Genes: WP_058294387.1 or WP_058295807.1

22. Pyrimidine-nucleoside phosphorylase (uracil), EC 2.4.2.3
   Phosphate + Uridine ⇌ Alpha-D-Ribose 1-phosphate + Uracil  (cytosol)
   Genes: CNEONATNEC86_RS05920 [WP_058294353_1] or WP_058295686.1

23. Uracil phosphoribosyltransferase, EC 2.4.2.9
   5-Phospho-alpha-D-ribose 1-diphosphate + Uracil → Diphosphate + UMP  (cytosol)
   Genes: upp [WP_058293703_1] or pyrR [WP_058294934_1]

24. 5'-nucleotidase (UMP), EC 3.1.3.5
   H2O + UMP → Phosphate + Uridine  (cytosol)
   Genes: WP_058294418.1 or WP_058294741.1

25. Uridine kinase  ATPUridine, EC 2.7.1.48
   ATP + Uridine → ADP + H+ + UMP  (cytosol)
   Genes: udk [WP_058294808_1] or WP_058296524.1

26. UMP kinase, EC 2.7.4.4
   ATP + UMP ⇌ ADP + UDP  (cytosol)
   Genes: WP_058295934.1

27. Uridine kinase (GTP:Uridine), EC 2.7.1.48
   GTP + Uridine → GDP + H+ + UMP  (cytosol)
   Genes: udk [WP_058294808_1] or WP_058296524.1

28. Xanthine phosphoribosyltransferase, EC 2.4.2.8
   5-Phospho-alpha-D-ribose 1-diphosphate + Xanthine → Diphosphate + Xanthosine 5'-phosphate  (cytosol)
   Genes: purR [WP_058293136_1] or CNEONATNEC86_RS11800 [WP_058295112_1]

29. 5'-nucleotidase (XMP), EC 3.1.3.5
   H2O + Xanthosine 5'-phosphate → Phosphate + Xanthosine  (cytosol)
   Genes: WP_058294741.1

30. Xanthosine hydrolase, EC 3.2.2.1
   H2O + Xanthosine → D-Ribose + Xanthine  (cytosol)
   Genes: WP_058295669.1

31. Cytosine deaminase, EC 3.5.4.1
   Cytosine + H+ + H2O → Ammonium + Uracil  (cytosol)
   Genes: CNEONATNEC86_RS20105 [WP_058293075_1] or WP_058294458.1 or WP_058295391.1

32. Cytidylate kinase (CMP), EC 2.7.4.25
   ATP + CMP ⇌ ADP + CDP  (cytosol)
   Genes: WP_058295243.1

33. Nucleoside-diphosphate kinase (ATP:CDP), EC 2.7.4.6
   ATP + CDP ⇌ ADP + CTP  (cytosol)
   Genes: ndk [WP_058294596_1] or ndk [WP_058296945_1]

34. Nucleoside-triphosphatase (CTP), EC 3.6.1.5
   CTP + H2O → CDP + H+ + Phosphate  (cytosol)
   Genes: rsgA [WP_058295972_1]

35. Ribonucleoside-diphosphate reductase (CDP), EC 1.17.4.1
   CDP + Reduced thioredoxin → DCDP + H2O + Oxidized thioredoxin  (cytosol)
   Genes: trxA [WP_058296071_1] or (CNEONATNEC86_RS01285 [WP_058293553_1] and WP_058293554.1)

36. Cytidylate kinase (dCMP), EC 2.7.4.25
   ATP + DCMP ⇌ ADP + DCDP  (cytosol)
   Genes: WP_058295243.1

37. Nucleoside-diphosphate kinase (ATP:dCDP), EC 2.7.4.6
   ATP + DCDP ⇌ ADP + DCTP  (cytosol)
   Genes: ndk [WP_058294596_1] or ndk [WP_058296945_1]

38. DCTP deaminase, EC 3.5.4.13
   DCTP + H+ + H2O → DUTP + Ammonium  (cytosol)
   Genes: dcd [WP_058296606_1]

39. DUTP diphosphatase, EC 3.6.1.23
   DUTP + H2O → DUMP + H+ + Diphosphate  (cytosol)
   Genes: WP_058296409.1

40. 5'-nucleotidase (dUMP), EC 3.1.3.89
   DUMP + H2O → Deoxyuridine + Phosphate  (cytosol)
   Genes: WP_058294418.1 or WP_058294741.1

41. Deoxyuridine kinase (ATP:Deoxyuridine), EC 2.7.1.21
   ATP + Deoxyuridine → ADP + DUMP + H+  (cytosol)
   Genes: CNEONATNEC86_RS02645 [WP_058293697_1]

42. Thymidylate synthase, EC 2.1.1.45
   DUMP + 5,10-Methylenetetrahydrofolate → 7,8-Dihydrofolate + DTMP  (cytosol)
   Genes: WP_058293069.1 or CNEONATNEC86_RS20070 [WP_058293071_1]

43. DTMP kinase, EC 2.7.4.9
   ATP + DTMP ⇌ ADP + DTDP  (cytosol)
   Genes: WP_058293632.1

44. Nucleoside-diphosphate kinase (ATP:dTDP), EC 2.7.4.6
   ATP + DTDP ⇌ ADP + DTTP  (cytosol)
   Genes: ndk [WP_058294596_1] or ndk [WP_058296945_1]

45. Nucleoside triphosphate pyrophosphorylase (dttp), EC 3.6.1.19
   DTTP + H2O → DTMP + H+ + Diphosphate  (cytosol)
   Genes: WP_058293125.1

46. 5'-nucleotidase (dTMP), EC 3.1.3.89
   DTMP + H2O → Phosphate + Thymidine  (cytosol)
   Genes: WP_058294418.1 or WP_058294741.1

47. Thymidine kinase (ATP:thymidine), EC 2.7.1.21
   ATP + Thymidine → ADP + DTMP + H+  (cytosol)
   Genes: CNEONATNEC86_RS02645 [WP_058293697_1]

48. Uridylate kinase (dUMP), EC 2.7.4.9
   ATP + DUMP ⇌ ADP + DUDP  (cytosol)
   Genes: WP_058293632.1 or WP_058295934.1

49. Nucleoside-diphosphate kinase (ATP:dUDP), EC 2.7.4.6
   ATP + DUDP ⇌ ADP + DUTP  (cytosol)
   Genes: ndk [WP_058294596_1] or ndk [WP_058296945_1]

50. Nucleoside triphosphate pyrophosphorylase (dctp), EC 3.6.1.65
   DCTP + H2O → DCMP + H+ + Diphosphate  (cytosol)
   Genes: WP_058293125.1

51. 5'-nucleotidase (dCMP), EC 3.1.3.89
   DCMP + H2O → Deoxycytidine + Phosphate  (cytosol)
   Genes: WP_058294741.1

52. Deoxycytidine deaminase, EC 3.5.4.5
   Deoxycytidine + H+ + H2O → Deoxyuridine + Ammonium  (cytosol)
   Genes: CNEONATNEC86_RS06090 [WP_058296870_1]

53. Nucleoside triphosphate pyrophosphorylase (ctp), EC 3.6.1.8
   CTP + H2O → CMP + H+ + Diphosphate  (cytosol)
   Genes: WP_058293125.1

54. Ribonucleoside triphosphate reductase  CTP, EC 1.17.4.2
   CTP + Reduced thioredoxin → DCTP + H2O + Oxidized thioredoxin  (cytosol)
   Genes: CNEONATNEC86_RS00510 [WP_058293149_1] or CNEONATNEC86_RS20725 [WP_058293287_1]

55. Diguanylate cyclase
   2 GTP → 2 Diphosphate + Cyclic diguanosine monophosphate  (cytosol)
   Genes: CNEONATNEC86_RS09730 [WP_058295037_1] or WP_058295202.1 or CNEONATNEC86_RS13025 [WP_058295610_1] or WP_058295772.1 or CNEONATNEC86_RS15055 [WP_058296003_1] or CNEONATNEC86_RS18510 [WP_058296621_1] or CNEONATNEC86_RS19550 [WP_058296815_1] or WP_083498856.1

56. GTP amine hydrolysis (spontaneous)
   GTP + H+ + H2O → Ammonium + XTP  (cytosol)
   Genes: none (spontaneous)

57. Nucleoside triphosphate pyrophosphorylase (xtp), EC 3.6.1.66
   H2O + XTP → H+ + Diphosphate + Xanthosine 5'-phosphate  (cytosol)
   Genes: CNEONATNEC86_RS02210 [WP_058293389_1]

58. Linear diguanylate phosphodiesterase
   H2O + 5-Phosphoguanylyl(3->5)guanosine → 2 GMP + H+  (cytosol)

59. Nucleoside-diphosphate kinase (ATP:GDP), EC 2.7.4.6
   ATP + GDP ⇌ ADP + GTP  (cytosol)
   Genes: ndk [WP_058294596_1] or ndk [WP_058296945_1]

60. Nucleoside-diphosphate kinase (ATP:UDP), EC 2.7.4.6
   ATP + UDP ⇌ ADP + UTP  (cytosol)
   Genes: ndk [WP_058294596_1] or ndk [WP_058296945_1]

61. Nucleoside triphosphate pyrophosphorylase (utp), EC 3.6.1.8
   H2O + UTP → H+ + Diphosphate + UMP  (cytosol)
   Genes: WP_058293125.1

62. Ribonucleoside triphosphate reductase  UTP, EC 1.17.4.2
   Reduced thioredoxin + UTP → DUTP + H2O + Oxidized thioredoxin  (cytosol)
   Genes: CNEONATNEC86_RS00510 [WP_058293149_1] or CNEONATNEC86_RS20725 [WP_058293287_1]

63. Nicotinate-nucleotide adenylyltransferase, EC 2.7.7.18
   ATP + H+ + Nicotinate D-ribonucleotide ⇌ Deamino-NAD+ + Diphosphate  (cytosol)
   Genes: WP_058293834.1

64. 5'-nucleotidase (CMP), EC 3.1.3.91
   CMP + H2O → Cytidine + Phosphate  (cytosol)
   Genes: WP_058294741.1

65. Cytidine deaminase, EC 3.5.4.5
   Cytidine + H+ + H2O → Ammonium + Uridine  (cytosol)
   Genes: CNEONATNEC86_RS06090 [WP_058296870_1]

66. ATP:cytidine 5'-phosphotransferase, EC 2.7.1.48
   ATP + Cytidine → ADP + CMP + H+  (cytosol)
   Genes: udk [WP_058294808_1]

67. Cytidine kinase (GTP), EC 2.7.1.48
   Cytidine + GTP → CMP + GDP + H+  (cytosol)
   Genes: udk [WP_058294808_1] or WP_058296524.1

68. 5'-nucleotidase (AMP), EC 3.1.3.5
   AMP + H2O → Adenosine + Phosphate  (cytosol)
   Genes: WP_058294741.1

69. Adenosine kinase, EC 2.7.1.74
   Adenosine + ATP → ADP + AMP + H+  (cytosol)
   Genes: CNEONATNEC86_RS11060 [WP_058295250_1]

70. Nucleoside-triphosphatase (GTP), EC 3.6.5.6
   GTP + H2O → GDP + H+ + Phosphate  (cytosol)
   Genes: rsgA [WP_058295972_1]

71. Nucleoside triphosphate pyrophosphorylase (gtp), EC 3.6.1.8
   GTP + H2O → GMP + H+ + Diphosphate  (cytosol)
   Genes: WP_058293125.1

72. Nucleoside triphosphate pyrophosphorylase (atp), EC 3.6.1.8
   ATP + H2O → AMP + H+ + Diphosphate  (cytosol)
   Genes: WP_058293125.1

73. Ribonucleoside-diphosphate reductase (ADP), EC 1.17.4.1
   ADP + Reduced thioredoxin → DADP + H2O + Oxidized thioredoxin  (cytosol)
   Genes: trxA [WP_058296071_1] or (CNEONATNEC86_RS01285 [WP_058293553_1] and WP_058293554.1)

74. Deoxyadenylate kinase, EC 2.7.4.3
   ATP + DAMP ⇌ ADP + DADP  (cytosol)
   Genes: CNEONATNEC86_RS01155 [WP_058293577_1] or WP_083498769.1

75. Nucleoside-diphosphate kinase (ATP:dADP), EC 2.7.4.6
   ATP + DADP ⇌ ADP + DATP  (cytosol)
   Genes: ndk [WP_058294596_1] or ndk [WP_058296945_1]

76. DATP amine hydrolysis (spontaneous)
   DATP + H+ + H2O → DITP + Ammonium  (cytosol)
   Genes: none (spontaneous)

77. Nucleoside triphosphate pyrophosphorylase (ditp), EC 3.6.1.66
   DITP + H2O → DIMP + H+ + Diphosphate  (cytosol)
   Genes: WP_058293125.1 or CNEONATNEC86_RS02210 [WP_058293389_1]

78. 5'-nucleotidase (dIMP)
   DIMP + H2O → Deoxyinosine + Phosphate  (cytosol)

79. Nucleoside triphosphate pyrophosphorylase (datp), EC 3.6.1.19
   DATP + H2O → DAMP + H+ + Diphosphate  (cytosol)
   Genes: WP_058293125.1

80. 5'-nucleotidase (dAMP), EC 3.1.3.89
   DAMP + H2O → Deoxyadenosine + Phosphate  (cytosol)
   Genes: WP_058294741.1

81. Ribonucleoside-diphosphate reductase (GDP), EC 1.17.4.1
   GDP + Reduced thioredoxin → DGDP + H2O + Oxidized thioredoxin  (cytosol)
   Genes: trxA [WP_058296071_1] or (CNEONATNEC86_RS01285 [WP_058293553_1] and WP_058293554.1)

82. Deoxyguanylate kinase (dGMP:ATP), EC 2.7.4.8
   ATP + DGMP ⇌ ADP + DGDP  (cytosol)
   Genes: WP_058295983.1

83. Nucleoside-diphosphate kinase (ATP:dGDP), EC 2.7.4.6
   ATP + DGDP ⇌ ADP + DGTP  (cytosol)
   Genes: ndk [WP_058294596_1] or ndk [WP_058296945_1]

84. Nucleoside triphosphate pyrophosphorylase (dgtp), EC 3.6.1.19
   DGTP + H2O → DGMP + H+ + Diphosphate  (cytosol)
   Genes: WP_058293125.1

85. 5'-nucleotidase (dGMP), EC 3.1.3.89
   DGMP + H2O → Deoxyguanosine + Phosphate  (cytosol)
   Genes: WP_058294741.1

86. Nucleoside triphosphate tripolyhydrolase, EC 3.1.5.1
   DGTP + H2O → Deoxyguanosine + Inorganic triphosphate  (cytosol)
   Genes: CNEONATNEC86_RS16630 [WP_058296276_1]

87. Ribonucleoside-diphosphate reductase (UDP), EC 1.17.4.1
   Reduced thioredoxin + UDP → DUDP + H2O + Oxidized thioredoxin  (cytosol)
   Genes: trxA [WP_058296071_1] or (CNEONATNEC86_RS01285 [WP_058293553_1] and WP_058293554.1)

88. Ribonucleoside triphosphate reductase  ATP, EC 1.17.4.2
   ATP + Reduced thioredoxin → DATP + H2O + Oxidized thioredoxin  (cytosol)
   Genes: CNEONATNEC86_RS00510 [WP_058293149_1] or CNEONATNEC86_RS20725 [WP_058293287_1]

89. Ribonucleoside triphosphate reductase  GTP, EC 1.17.4.2
   GTP + Reduced thioredoxin → DGTP + H2O + Oxidized thioredoxin  (cytosol)
   Genes: CNEONATNEC86_RS00510 [WP_058293149_1] or CNEONATNEC86_RS20725 [WP_058293287_1]

Subsystem: Nucleotide Salvage Pathway